Clusters of the STRING functional association network
Organism: Nicotiana tabacum

Mixed, incl. Domain of unknown function (DUF3527), and Transcription factor LHW-like: LOC107762179, LOC107767970, LOC107769883, LOC107775911, LOC107803136, LOC107811697, LOC107826229
Preribosome, small subunit precursor, and 18S rRNA (guanine(1575)-N(7))-methyltransferase Bud23-like: LOC107763935, LOC107764387, LOC107768427, LOC107770462, LOC107775652, LOC107778936, LOC107781459, LOC107781727, LOC107786359, LOC107789012, LOC107795459, LOC107798069, LOC107799512, LOC107800724, LOC107807302, LOC107807361, LOC107810650, LOC107818006, LOC107822073, LOC107826245, LOC107828407, NtRIO
Mixed, incl. Plant protein of unknown function (DUF863), and KIP1-like protein: LOC107782260, LOC107784589, LOC107794280, LOC107805973, LOC107817625
Mixed, incl. SAM domain (Sterile alpha motif), and Domain of unknown function DUF4408: LOC107770856, LOC107789859, LOC107790886, LOC107812418, LOC107827401
RIO kinase, and Preribosome, small subunit precursor: LOC107763935, LOC107775652, LOC107778936, LOC107781727, LOC107786359, LOC107795459, LOC107798069, LOC107799512, LOC107800724, LOC107807302, LOC107807361, LOC107810650, LOC107818006, LOC107822073, LOC107828407, NtRIO
Mixed, incl. PLD-regulated protein1-like, and Ino80 complex: LOC107773168, LOC107774604, LOC107776528, LOC107787980, LOC107829375
Mixed, incl. Protein LONGIFOLIA 1/2, and WPP domain-associated protein: LOC107770525, LOC107774138, LOC107778866, LOC107780416, LOC107781824, LOC107784909, LOC107790172, LOC107791470, LOC107791486, LOC107797922, LOC107799483, LOC107802350, LOC107802801, LOC107806524, LOC107806783, LOC107807177, LOC107807584, LOC107814804, LOC107825272, LOC107825905, LOC107831982, LOC107824425
Mixed, incl. Regulation of monopolar cell growth, and WPP domain-associated protein: LOC107780416, LOC107781824, LOC107784909, LOC107791470, LOC107791486, LOC107797922, LOC107802801, LOC107806524, LOC107806783, LOC107831982
Mixed, incl. Regulation of monopolar cell growth, and WPP domain-associated protein: LOC107780416, LOC107791470, LOC107797922, LOC107802801, LOC107806524
Mixed, incl. Regulation of monopolar cell growth, and WPP domain-associated protein: LOC107781824, LOC107784909, LOC107791486, LOC107806783, LOC107831982
Mixed, incl. Bystin, and RNA-binding protein NOB1: LOC107763935, LOC107800724, LOC107807361, LOC107822073, LOC107828407
Mixed, incl. Protein LONGIFOLIA 1/2, and SRC2/BAP, C2 domain: LOC107774138, LOC107778866, LOC107799483, LOC107807584, LOC107825905
Mixed, incl. Protein BIG GRAIN 1-like, and Transmembrane protein At4g13530-like: LOC107759581, LOC107761922, LOC107764582, LOC107770375, LOC107782796, LOC107791908, LOC107798133, LOC107822196, LOC107829173, LOC107829773, LOC107831789
Mixed, incl. Transmembrane protein At4g13530-like, and CRIB domain-containing protein RIC2/4: LOC107759581, LOC107770375, LOC107798133, LOC107822196, LOC107829773
Mixed, incl. Domain of unknown function (DUF3527), and Transcription factor SAC51-like: LOC107772932, LOC107774908, LOC107777986, LOC107786431, LOC107795651, LOC107806575, LOC107819838, LOC107824258, LOC107827886, LOC107831217
Mixed, incl. Domain of unknown function (DUF3527), and Transcription factor SAC51-like: LOC107772932, LOC107774908, LOC107777986, LOC107786431, LOC107824258
Mostly uncharacterized, incl. Transmembrane protein At4g13530-like, and Protein EARLY FLOWERING 3-like: LOC107765134, LOC107772214, LOC107775788, LOC107778891, LOC107790968, LOC107793446, LOC107795235, LOC107797751, LOC107797772, LOC107800482, LOC107800952, LOC107801334, LOC107803869, LOC107804540, LOC107804863, LOC107809564, LOC107814212, LOC107817926, LOC107820997, LOC107822954, LOC107827140, LOC107828019, LOC107828807, LOC107830690
Mixed, incl. Transmembrane protein At4g13530-like, and Protein EARLY FLOWERING 3-like: LOC107775788, LOC107778891, LOC107790968, LOC107793446, LOC107797751, LOC107797772, LOC107800482, LOC107800952, LOC107804540, LOC107804863, LOC107809564, LOC107814212, LOC107820997, LOC107822954, LOC107830690
Mixed, incl. Protein EARLY FLOWERING 3-like, and SOB-five-Like (SOFL) family: LOC107775788, LOC107793446, LOC107797751, LOC107800952, LOC107804540, LOC107804863, LOC107822954, LOC107830690
Mixed, incl. Transmembrane protein At4g13530-like, and 3-deoxy-7-phosphoheptulonate synthase activity: LOC107778891, LOC107790968, LOC107797772, LOC107800482, LOC107809564, LOC107814212, LOC107820997
Mixed, incl. Protein BPS1, chloroplastic, and Expansin/pollen allergen, DPBB domain: LOC107772214, LOC107801334, LOC107803869, LOC107817926, LOC107827140
Mostly uncharacterized, incl. Uncharacterized protein At4g06598-like, and CCG-binding protein 1: LOC107763911, LOC107765901, LOC107769867, LOC107770603, LOC107770855, LOC107775244, LOC107775928, LOC107776185, LOC107781268, LOC107789964, LOC107791499, LOC107792644, LOC107795485, LOC107796106, LOC107796746, LOC107797757, LOC107798103, LOC107798357, LOC107799663, LOC107801377, LOC107801247, LOC107802338, LOC107802789, LOC107804747, LOC107815184, LOC107815695, LOC107817681, LOC107819469, LOC107822253, LOC107822199, LOC107828820
Mixed, incl. Uncharacterized protein At4g06598-like, and Regulation of monopolar cell growth: LOC107763911, LOC107765901, LOC107769867, LOC107770603, LOC107770855, LOC107775244, LOC107775928, LOC107781268, LOC107789964, LOC107791499, LOC107792644, LOC107795485, LOC107796106, LOC107797757, LOC107798357, LOC107799663, LOC107801377, LOC107801247, LOC107802789, LOC107815184, LOC107815695, LOC107817681, LOC107822253, LOC107822199, LOC107828820
Mixed, incl. Regulation of monopolar cell growth, and Uncharacterized protein At4g06598-like: LOC107763911, LOC107769867, LOC107770855, LOC107781268, LOC107791499, LOC107792644, LOC107795485, LOC107796106, LOC107797757, LOC107802789, LOC107815695, LOC107822253, LOC107822199
Mixed, incl. Regulation of monopolar cell growth, and Uncharacterized protein At4g06598-like: LOC107791499, LOC107792644, LOC107795485, LOC107797757, LOC107822253
Mixed, incl. Bystin, and RNA-binding protein NOB1: LOC107778936, LOC107781727, LOC107795459, LOC107799512, LOC107810650
Mixed, incl. Zinc finger protein GIS/GIS2/ZFP8, and Transcription activator GLK1/2-like: LOC107775244, LOC107798357, LOC107799663, LOC107801247, LOC107815184
CCG-binding protein 1, and MADF domain: LOC107776185, LOC107796746, LOC107798103, LOC107802338, LOC107804747, LOC107819469
Mostly uncharacterized, incl. Transmembrane protein At5g59350-like, and CRIB domain-containing protein RIC2/4: LOC107759194, LOC107761012, LOC107761196, LOC107762845, LOC107765822, LOC107766003, LOC107765966, LOC107766298, LOC107766370, LOC107766942, LOC107767356, LOC107769088, LOC107773003, LOC107776278, LOC107776139, LOC107779676, LOC107780707, LOC107780839, LOC107781969, LOC107783464, LOC107783922, LOC107785456, LOC107787681, LOC107787935, LOC107792963, LOC107793337, LOC107795410, LOC107800079, LOC107803397, LOC107804805, LOC107805321, LOC107805273, LOC107807791, LOC107809580, LOC107811881, LOC107813606, LOC107813893, LOC107814525, LOC107823173, LOC107823782, LOC107831458
Mostly uncharacterized, incl. Transmembrane protein At5g59350-like, and CRIB domain-containing protein RIC2/4: LOC107761012, LOC107765822, LOC107766298, LOC107776278, LOC107776139, LOC107780707, LOC107781969, LOC107783464, LOC107785456, LOC107787935, LOC107792963, LOC107795410, LOC107800079, LOC107804805, LOC107805321, LOC107807791, LOC107809580, LOC107811881, LOC107813606, LOC107813893, LOC107823782, LOC107831458
Mixed, incl. Transmembrane protein At5g59350-like, and CRIB domain-containing protein RIC2/4: LOC107761012, LOC107765822, LOC107766298, LOC107776278, LOC107781969, LOC107783464, LOC107785456, LOC107787935, LOC107792963, LOC107800079, LOC107804805, LOC107805321, LOC107809580, LOC107813606, LOC107823782, LOC107831458
Mixed, incl. Transmembrane protein At5g59350-like, and CRIB domain-containing protein RIC2/4: LOC107761012, LOC107765822, LOC107781969, LOC107785456, LOC107787935, LOC107792963, LOC107800079, LOC107804805, LOC107805321, LOC107813606
Mixed, incl. Membrane-associated kinase regulator 2/5, and BKI1/Probable membrane-associated kinase regulator 1/3/4: LOC107761012, LOC107765822, LOC107787935, LOC107800079, LOC107804805
Mixed, incl. FCS-Like Zinc finger 8/MARD1, and Transmembrane protein At5g59350-like: LOC107766298, LOC107776278, LOC107783464, LOC107809580, LOC107823782, LOC107831458
Mixed, incl. Transmembrane protein At4g13530-like, and Interactor of constitutive active ROPs: LOC107776139, LOC107780707, LOC107795410, LOC107807791, LOC107811881, LOC107813893
Mostly uncharacterized, incl. Bap31/Bap29 transmembrane region, and Cyclin-dependent kinase inhibitor, plant: LOC107759194, LOC107761196, LOC107762845, LOC107766003, LOC107765966, LOC107766370, LOC107766942, LOC107767356, LOC107769088, LOC107773003, LOC107779676, LOC107780839, LOC107783922, LOC107787681, LOC107793337, LOC107803397, LOC107805273, LOC107814525, LOC107823173
Mostly uncharacterized, incl. Myosin-binding protein, and Heavy metal-associated isoprenylated plant protein 4/7/8/17/18/19: LOC107759194, LOC107761196, LOC107766003, LOC107765966, LOC107766370, LOC107767356, LOC107773003, LOC107783922, LOC107793337, LOC107803397, LOC107805273, LOC107814525
Mixed, incl. Protein BPS1, chloroplastic: LOC107765966, LOC107766370, LOC107767356, LOC107783922, LOC107793337
Mixed, incl. Myosin-binding protein, and Heavy metal-associated isoprenylated plant protein 4/7/8/17/18/19: LOC107766003, LOC107773003, LOC107803397, LOC107805273, LOC107814525
Mixed, incl. At3g27210-like, and SPEAR family: LOC107760132, LOC107761133, LOC107763662, LOC107765570, LOC107767091, LOC107772427, LOC107773342, LOC107780659, LOC107783206, LOC107785363, LOC107787601, LOC107789022, LOC107789651, LOC107789862, LOC107793637, LOC107795422, LOC107797622, LOC107797975, LOC107801248, LOC107802632, LOC107802846, LOC107804043, LOC107808968, LOC107811538, LOC107812390, LOC107813569, LOC107813866, LOC107817061, LOC107825267, LOC107826547, LOC107827490, LOC107827647, LOC107831190, LOC107831992, LOC107832088
